Pentose phosphate pathway in Photobacterium galatheae

Class: Carbohydrate degradation. Proteins placed by automatic annotation (unreviewed entries).

Sub-pathway: D-ribose 5-phosphate from D-ribulose 5-phosphate (non-oxidative stage)
Step 1 of 1: ribose-5-phosphate isomerase (EC 5.3.1.6). Genes: rpiA (EA58_04540, A0A066RZ41)
  aldehydo-D-ribose 5-phosphate = D-ribulose 5-phosphate [RHEA:14657]

Sub-pathway: D-glyceraldehyde 3-phosphate and beta-D-fructose 6-phosphate from D-ribose 5-phosphate and D-xylulose 5-phosphate (non-oxidative stage)
Step 2 of 3: transaldolase (EC 2.2.1.2). Genes: tal (EA58_20435, A0A066RL35)
  D-sedoheptulose 7-phosphate + D-glyceraldehyde 3-phosphate = D-erythrose 4-phosphate + beta-D-fructose 6-phosphate [RHEA:17053]

Sub-pathway: D-ribulose 5-phosphate from D-glucose 6-phosphate (oxidative stage)
Step 1 of 3: glucose-6-phosphate dehydrogenase (NADP(+)) (EC 1.1.1.49); glucose-6-phosphate dehydrogenase [NAD(P)(+)] (EC 1.1.1.363). Genes: zwf (EA58_03215, A0A066RSB9)
  D-glucose 6-phosphate + NADP(+) = 6-phospho-D-glucono-1,5-lactone + NADPH + H(+) [RHEA:15841]
Step 2 of 3: 6-phosphogluconolactonase (EC 3.1.1.31). Genes: pgl (EA58_03220, A0A066RS17)
  6-phospho-D-glucono-1,5-lactone + H2O = 6-phospho-D-gluconate + H(+) [RHEA:12556]
Step 3 of 3: phosphogluconate dehydrogenase (NADP(+)-dependent, decarboxylating) (EC 1.1.1.44). Genes: EA58_03225 (A0A066RVW6)
  6-phospho-D-gluconate + NADP(+) = D-ribulose 5-phosphate + CO2 + NADPH [RHEA:10116]
